Organism: Stieleria marina. Proteins placed by automatic annotation (unreviewed entries).

Sub-pathway: glutaryl-CoA from L-lysine
Step 6 of 6: dihydrolipoyllysine-residue succinyltransferase (EC 2.3.1.61). Genes: sucB (K239x_45740, A0A517NZK2)
  N(6)-[(R)-dihydrolipoyl]-L-lysyl-[protein] + succinyl-CoA = N(6)-[(R)-S(8)-succinyldihydrolipoyl]-L-lysyl-[protein] + CoA [RHEA:15213]

Pathway: L-lysine degradation via saccharopine pathway (amino-acid degradation) in Stieleria marina.
